# Carbon fixation pathways in prokaryotes - Microcystis panniformis
KEGG pathway mpk00720
Organism: Microcystis panniformis (Prokaryotes > Bacteria > Cyanobacteriota > Microcystis)
Genes are placed on KEGG's reference pathway by orthology. The organism may not use every step.
Class: Metabolism > Energy metabolism

Carbon fixation is an important pathway for autotrophs living in various environments. Plants and cyanobacteria fix CO2 as organic compounds using solar energy mainly by the reductive pentose phosphate cycle (also called Calvin cycle, Calvin-Benson cycle, or Calvin-Benson-Bassham cycle). There are, at least, five additional carbon fixation pathways known to exist in autotrophic bacteria and archaea, which differ in reducing compounds, energy source, and oxygen sensitivity of enzymes. (i) The reductive citric acid cycle (Arnon-Buchanan cycle) is found in microaerophiles and anaerobes, such as green sulfur bacteria. In one complete turn of this cycle, four molecules of CO2 are fixed by the enzymes that are sensitive to oxygen, resulting in the production of one molecule of oxaloacetate, which is itself an intermediate of the cycle. (ii) The reductive acetyl-CoA pathway (Wood-Ljungdahl pathway) is found in strictly anaerobic bacteria and archaea (Proteobacteria, Planctomycetes, Spirochaetes, and Euryarchaeota), some of which are methane-forming. A bifunctional enzyme, carbon monoxide dehydrogenase/acetyl-CoA synthase, catalyzes the reactions from CO2 to CO and from CO2 to a methyl group, and then to generate acetyl-CoA. (iii) The 3-hydroxypropionate bicycle is found in some green non-sulphur bacteria of the family Chloroflexaceae. In one complete turn of this bicycle, three molecules of bicarbonate are converted into one molecule of pyruvate. In addition, this bicycle provides the secondary benefit of useful intermediates for biosynthesis: acetyl-CoA, glyoxylate, and succinyl-CoA. (iv) The hydroxypropionate-hydroxybutyrate cycle is found in aerobic Crenarchaeota, Acidianus, Metallosphaera, and Sulfolobales. Some of the intermediates and the carboxylation reactions are the same as in the 3-hydroxypropionate bicycle. One complete turn of this cycle generates two molecules of acetyl-CoA, one of which is reutilized in the the cycle and the other is removed for cell material biosynthesis. (v) The dicarboxylate-hydroxybutyrate cycle was named after its intermediates: succinate (a kind of dicarboxylate) and hydroxybutyrate. This cycle has been found only in Ignicoccus hospitals, a strictly anaerobic hyperthermophilic archaea. Recent genome study suggests that this cycle may exist in Desulfurococcales (to which Ignicoccus belongs) and Thermoproteales (a taxon close to the origin of archaea). The first half of the cycle, from acetyl-CoA to succinate-CoA, corresponds to the reductive citric acid cycle and the latter half of the cycle, from succinate-CoA to two molecules of acetyl-CoA, corresponds to the hydroxypropionate-hydroxybutyrate cycle.

## Phosphate acetyltransferase-acetate kinase pathway, acetyl-CoA => acetate (module M00579, complete in this genome)
1. Acetyl-CoA <=> Acetyl phosphate. Acetyl-CoA + Orthophosphate <=> CoA + Acetyl phosphate (R00230, EC 2.3.1.8). Catalysed by phosphate acetyltransferase: VL20_2319.
2. Acetyl phosphate <=> Acetate. ATP + Acetate <=> ADP + Acetyl phosphate (R00315, EC 2.7.2.1). Catalysed by acetate kinase: VL20_544.

## Reductive citrate cycle (Arnon-Buchanan cycle) (module M00173, partly present)
1. Acetyl-CoA => Pyruvate. 2 Reduced ferredoxin + Acetyl-CoA + CO2 + 2 H+ <=> 2 Oxidized ferredoxin + Pyruvate + CoA (R01196, EC 1.2.7.1). Catalysed by pyruvate-ferredoxin/flavodoxin oxidoreductase: VL20_5510. Alternatively: Pyruvate + CoA + Oxidized flavodoxin <=> Acetyl-CoA + CO2 + Reduced flavodoxin (R10866, EC 1.2.8.1). Catalysed by pyruvate-ferredoxin/flavodoxin oxidoreductase: VL20_5510.
2. Pyruvate => Phosphoenolpyruvate. ATP + Pyruvate + H2O <=> AMP + Phosphoenolpyruvate + Orthophosphate (R00199, EC 2.7.9.2). Catalysed by pyruvate, water dikinase: VL20_3104, VL20_520.
3. Phosphoenolpyruvate => Oxaloacetate. Orthophosphate + Oxaloacetate <=> H2O + Phosphoenolpyruvate + CO2 (R00345, EC 4.1.1.31). Catalysed by phosphoenolpyruvate carboxylase: VL20_5586.
4. Oxaloacetate => (S)-Malate. Reaction R00342. No gene is listed for this step.
5. (S)-Malate <=> Fumarate. (S)-Malate <=> Fumarate + H2O (R01082, EC 4.2.1.2). Catalysed by fumarate hydratase, class II: VL20_1116.
6. Fumarate <=> Succinate. Quinone + Succinate <=> Hydroquinone + Fumarate (R02164, EC 1.3.5.1). Catalysed by succinate dehydrogenase flavoprotein subunit: VL20_335; succinate dehydrogenase iron-sulfur subunit: VL20_1846; succinate dehydrogenase cytochrome b subunit: VL20_6054.
7. Succinate => Succinyl-CoA. ATP + Succinate + CoA <=> ADP + Orthophosphate + Succinyl-CoA (R00405, EC 6.2.1.5). Catalysed by succinyl-CoA synthetase alpha subunit: VL20_5288; succinyl-CoA synthetase beta subunit: VL20_5289.
8. Succinyl-CoA => 2-Oxoglutarate. Reaction R01197. No gene is listed for this step.
9. 2-Oxoglutarate => Isocitrate. Isocitrate + NADP+ <=> 2-Oxoglutarate + CO2 + NADPH + H+ (R00267, EC 1.1.1.42). Catalysed by isocitrate dehydrogenase: VL20_2156.
10. Isocitrate => cis-Aconitate. Isocitrate <=> cis-Aconitate + H2O (R01900, EC 4.2.1.3). Catalysed by aconitate hydratase 2 / 2-methylisocitrate dehydratase: VL20_2284.
11. cis-Aconitate => Citrate. Citrate <=> cis-Aconitate + H2O (R01325, EC 4.2.1.3). Catalysed by aconitate hydratase 2 / 2-methylisocitrate dehydratase: VL20_2284.
12. Citrate => (3S)-Citryl-CoA. Reaction R01322. No gene is listed for this step.
13. (3S)-Citryl-CoA => Oxaloacetate + Acetyl-CoA. Reaction R00354. No gene is listed for this step.

## Further reactions
* Acetyl-CoA => Malonyl-CoA. ATP + Acetyl-CoA + HCO3- <=> ADP + Orthophosphate + Malonyl-CoA (R00742, EC 6.4.1.2). Catalysed by acetyl-CoA carboxylase, biotin carboxylase subunit: VL20_5781; acetyl-CoA carboxylase carboxyl transferase subunit alpha: VL20_216; acetyl-CoA carboxylase carboxyl transferase subunit beta: VL20_949; acetyl-CoA carboxylase biotin carboxyl carrier protein: VL20_271.
* Acetoacetyl-CoA => Acetyl-CoA. 2 Acetyl-CoA <=> CoA + Acetoacetyl-CoA (R00238, EC 2.3.1.9). Catalysed by acetyl-CoA C-acetyltransferase: VL20_2952.
* 10-Formyltetrahydrofolate => 5,10-Methenyltetrahydrofolate. 5,10-Methenyltetrahydrofolate + H2O <=> 10-Formyltetrahydrofolate + H+ (R01655, EC 3.5.4.9). Catalysed by methylenetetrahydrofolate dehydrogenase (NADP+) / methenyltetrahydrofolate cyclohydrolase: VL20_5921.
* 5,10-Methenyltetrahydrofolate => 5,10-Methylenetetrahydrofolate. 5,10-Methylenetetrahydrofolate + NADP+ <=> 5,10-Methenyltetrahydrofolate + NADPH (R01220, EC 1.5.1.5). Catalysed by methylenetetrahydrofolate dehydrogenase (NADP+) / methenyltetrahydrofolate cyclohydrolase: VL20_5921.
* 5,10-Methylenetetrahydrofolate => 5-Methyltetrahydrofolate. 5-Methyltetrahydrofolate + NAD+ <=> 5,10-Methylenetetrahydrofolate + NADH + H+ (R07168, EC 1.5.1.54). Catalysed by methylenetetrahydrofolate reductase (NADH): VL20_3785.
* Acetate => Acetyl-CoA. ATP + Acetate + CoA <=> AMP + Diphosphate + Acetyl-CoA (R00235, EC 6.2.1.1). Catalysed by acetyl-CoA synthetase: VL20_689.

## Modules complete in this genome
* Phosphate acetyltransferase-acetate kinase pathway, acetyl-CoA => acetate (M00579)
